One subsystem of AGORA2 Lachnospiraceae nov ERR1022303, a genome-scale metabolic model of Lachnospiraceae nov ERR1022303, version 2.01: 16 reactions and 34 genes.
Reactions are grouped by the subsystem they have in other AGORA2 strains.

reaction | equation | compartment | EC | gene rule | PMID
alcohol dehydrogenase (glycerol) | D-Glyceraldehyde + H+ + NADH <-> Glycerol + NAD+ | cytoplasm | 1.1.1.1 | ERR1022303.contigs.RAST.CDS.2812 or ERR1022303.contigs.RAST.CDS.900 | -
alcohol dehydrogenase (butanol) | butanol + NAD+ <-> Butanal + H+ + NADH | cytoplasm | 1.1.1.- | ERR1022303.contigs.RAST.CDS.760 and unknown gene | -
Dihydroxyacetone phosphotransferase | glycerone + Phosphoenolpyruvate -> Dihydroxyacetone phosphate + Pyruvate | cytoplasm | 2.7.1.121 | ERR1022303.contigs.RAST.CDS.2192 or ERR1022303.contigs.RAST.CDS.3214 or ERR1022303.contigs.RAST.CDS.3214 or ERR1022303.contigs.RAST.CDS.2192 or ERR1022303.contigs.RAST.CDS.3213 or ERR1022303.contigs.RAST.CDS.2194 or ERR1022303.contigs.RAST.CDS.3212 or ERR1022303.contigs.RAST.CDS.2193 | -
Methylglyoxal Synthase | Dihydroxyacetone phosphate -> methylglyoxal + phosphate | cytoplasm | 4.2.3.3 | ERR1022303.contigs.RAST.CDS.1947 | -
Lactoylglutathione Lyase | Reduced glutathione + methylglyoxal -> (R)-S-lactoylglutathionate(1-) | cytoplasm | 4.4.1.5 | ERR1022303.contigs.RAST.CDS.983 | -
Hydroxyacylglutathione Hydrolase | H2O + (R)-S-lactoylglutathionate(1-) -> Reduced glutathione + H+ + D-lactate | cytoplasm | 3.1.2.6 | ERR1022303.contigs.RAST.CDS.1253 | -
pyruvate formate lyase | CoA + Pyruvate -> Acetyl-CoA + Formate | cytoplasm | 2.3.1.54 | ERR1022303.contigs.RAST.CDS.592 or ERR1022303.contigs.RAST.CDS.2729 or ERR1022303.contigs.RAST.CDS.981 or ERR1022303.contigs.RAST.CDS.317 or ERR1022303.contigs.RAST.CDS.591 or ERR1022303.contigs.RAST.CDS.2730 or ERR1022303.contigs.RAST.CDS.316 | -
Acetyl-CoA:carbon-dioxide ligase (ADP-forming) | Acetyl-CoA + Carboxybiotin-carboxyl-carrier protein -> Holocarboxylase (biotin covalent bound to Lys residue of apoC) + Malonyl-CoA | cytoplasm | 6.4.1.2 | ERR1022303.contigs.RAST.CDS.1078 and (ERR1022303.contigs.RAST.CDS.1078 or ERR1022303.contigs.RAST.CDS.1397) | -
Pyruvate-flavodoxin oxidoreductase (EC 1.2.7.-) | Acetyl-CoA + CO2 + Reduced ferredoxin <-> CoA + Oxidized ferredoxin + H+ + Pyruvate | cytoplasm | 1.2.7.1 | ERR1022303.contigs.RAST.CDS.1488 or ERR1022303.contigs.RAST.CDS.1490 or ERR1022303.contigs.RAST.CDS.1489 or ERR1022303.contigs.RAST.CDS.1969 | -
phosphotransacetylase | Acetyl-CoA + phosphate <-> Acetyl phosphate + CoA | cytoplasm | 2.3.1.8 | ERR1022303.contigs.RAST.CDS.3197 or ERR1022303.contigs.RAST.CDS.2774 | -
acetate kinase | Acetate + ATP <-> Acetyl phosphate + ADP | cytoplasm | 2.7.2.1 | ERR1022303.contigs.RAST.CDS.1195 | -
acylphosphatase (2) | Acetyl phosphate + H2O -> Acetate + H+ + phosphate | cytoplasm | 3.6.1.7 | ERR1022303.contigs.RAST.CDS.2742 | -
L-Lactate dehydrogenase, irreversible | 2 Ferricytochrome c + L-lactate -> 2 Ferrocytochrome C + 2 H+ + Pyruvate | cytoplasm | - | ERR1022303.contigs.RAST.CDS.1446 or ERR1022303.contigs.RAST.CDS.1379 or ERR1022303.contigs.RAST.CDS.960 or ERR1022303.contigs.RAST.CDS.835 | -
L-Lactate dehydrogenase (ubiquinone) | L-lactate + Ubiquinone-8 -> Pyruvate + Ubiquinol-8 | cytoplasm | 1.1.2.3 | ERR1022303.contigs.RAST.CDS.1446 or ERR1022303.contigs.RAST.CDS.960 or ERR1022303.contigs.RAST.CDS.1379 or ERR1022303.contigs.RAST.CDS.835 | -
L-Lactate dehydrogenase (menaquinone) | L-lactate + Menaquinone 8 -> Menaquinol 8 + Pyruvate | cytoplasm | 1.1.2.3 | ERR1022303.contigs.RAST.CDS.835 or ERR1022303.contigs.RAST.CDS.1379 or ERR1022303.contigs.RAST.CDS.960 or ERR1022303.contigs.RAST.CDS.1446 | -
Malic Enzyme (NADP) | L-malate + NADP+ -> CO2 + NADPH + Pyruvate | cytoplasm | 1.1.1.40 | ERR1022303.contigs.RAST.CDS.457 | -

Genes: ERR1022303.contigs.RAST.CDS.1078, ERR1022303.contigs.RAST.CDS.1397, ERR1022303.contigs.RAST.CDS.1195, ERR1022303.contigs.RAST.CDS.2742, ERR1022303.contigs.RAST.CDS.2812, ERR1022303.contigs.RAST.CDS.900, ERR1022303.contigs.RAST.CDS.760, ERR1022303.contigs.RAST.CDS.2192, ERR1022303.contigs.RAST.CDS.3214, ERR1022303.contigs.RAST.CDS.3213, ERR1022303.contigs.RAST.CDS.2194, ERR1022303.contigs.RAST.CDS.3212, ERR1022303.contigs.RAST.CDS.2193, ERR1022303.contigs.RAST.CDS.1253, ERR1022303.contigs.RAST.CDS.983, ERR1022303.contigs.RAST.CDS.1446, ERR1022303.contigs.RAST.CDS.1379, ERR1022303.contigs.RAST.CDS.960, ERR1022303.contigs.RAST.CDS.835, ERR1022303.contigs.RAST.CDS.457, ERR1022303.contigs.RAST.CDS.1947, ERR1022303.contigs.RAST.CDS.592, ERR1022303.contigs.RAST.CDS.2729, ERR1022303.contigs.RAST.CDS.981, ERR1022303.contigs.RAST.CDS.317, ERR1022303.contigs.RAST.CDS.591, ERR1022303.contigs.RAST.CDS.2730, ERR1022303.contigs.RAST.CDS.316, ERR1022303.contigs.RAST.CDS.1488, ERR1022303.contigs.RAST.CDS.1490, ERR1022303.contigs.RAST.CDS.1489, ERR1022303.contigs.RAST.CDS.1969, ERR1022303.contigs.RAST.CDS.3197, ERR1022303.contigs.RAST.CDS.2774

Subsystem: Pyruvate metabolism